Pathway: Peroxisome - Xiphophorus hellerii (green swordtail)
KEGG pathway xhe04146
Organism: Xiphophorus hellerii (green swordtail) (Eukaryotes > Animals > Fishes > other Teleostei)
Genes are placed on KEGG's reference pathway by orthology. The organism may not use every step.
Class: Cellular Processes > Transport and catabolism

[Interactions and regulation (reference wiring, genes placed by orthology)]
pex1 is linked to pex6 (relation type not given).
pex6 is linked to pex26 (relation type not given).
pex7 is linked to pex5/pex5lb/pex5la (relation type not given).
pex5/pex5lb/pex5la is linked to pex14 (relation type not given).
pex13 is linked to pex14 (relation type not given).

[Genes]
116718497: isocitrate dehydrogenase [K00031; EC 1.1.1.42]
idh1 (116723247): isocitrate dehydrogenase [NADP] cytoplasmic [K00031; EC 1.1.1.42]
idh2 (116732764): isocitrate dehydrogenase [K00031; EC 1.1.1.42]
xdh (116715626): xanthine dehydrogenase/oxidase isoform X1 [K00106; EC 1.17.1.4, 1.17.3.2]
acox1 (116719789): peroxisomal acyl-coenzyme A oxidase 1 isoform X1 [K00232; EC 1.3.3.6]
acox3 (116732527): peroxisomal acyl-coenzyme A oxidase 3 isoform X1 [K00232; EC 1.3.3.6]
ddo (116708926): D-aspartate oxidase [K00272; EC 1.4.3.1]
dao (116730045): D-amino-acid oxidase [K00273; EC 1.4.3.3]
pipox (116708272): peroxisomal sarcosine oxidase [K00306; EC 1.5.3.1, 1.5.3.7]
phyh (116736815): phytanoyl-CoA hydroxylase [K00477; EC 1.14.11.18]
zgc:154046 (116729901): carnitine O-acetyltransferase [K00624; EC 2.3.1.7]
gnpat2 (116734314): glyceronephosphate O-acyltransferase [K00649; EC 2.3.1.42]
gnpat (116734661): glyceronephosphate O-acyltransferase [K00649; EC 2.3.1.42]
116711136: bile acid-CoA:amino acid N-acyltransferase [K00659; EC 2.3.1.65, 3.1.2.27, 3.1.2.2]
agps (116722823): alkyldihydroxyacetonephosphate synthase [K00803; EC 2.5.1.26]
agxtb (116721546): serine--pyruvate aminotransferase-like [K00830; EC 2.6.1.44, 2.6.1.45, 2.6.1.51]
agxta (116726225): serine--pyruvate aminotransferase [K00830; EC 2.6.1.44, 2.6.1.45, 2.6.1.51]
mvk (116730230): mevalonate kinase [K00869; EC 2.7.1.36]
mlycd (116730625): malonyl-CoA decarboxylase, mitochondrial [K01578; EC 4.1.1.9]
hmgcl (116708519): hydroxymethylglutaryl-CoA lyase, mitochondrial isoform X1 [K01640; EC 4.1.3.4]
hmgcll1 (116713638): 3-hydroxymethyl-3-methylglutaryl-CoA lyase, cytoplasmic isoform X1 [K01640; EC 4.1.3.4]
amacr (116724965): alpha-methylacyl-CoA racemase [K01796; EC 5.1.99.4]
acsl3a (116708185): long-chain-fatty-acid--CoA ligase 3 isoform X1 [K01897; EC 6.2.1.3]
acsl4a (116714304): long-chain-fatty-acid--CoA ligase 4 isoform X1 [K01897; EC 6.2.1.3]
116714721: long-chain-fatty-acid---CoA ligase [K01897; EC 6.2.1.3]
acsl1a (116719929): long-chain-fatty-acid--CoA ligase 1 isoform X1 [K01897; EC 6.2.1.3]
acsl3b (116721438): long-chain-fatty-acid---CoA ligase [K01897; EC 6.2.1.3]
acsl5 (116726987): long-chain-fatty-acid--CoA ligase 5 [K01897; EC 6.2.1.3]
acsl6 (116727883): long-chain-fatty-acid---CoA ligase [K01897; EC 6.2.1.3]
acsl2 (116730317): long-chain-fatty-acid---CoA ligase [K01897; EC 6.2.1.3]
nudt13 (116726900): nucleoside diphosphate-linked moiety X motif 13 isoform X1 [K03426; EC 3.6.1.22]
nudt12 (116729713): peroxisomal NADH pyrophosphatase NUDT12 [K03426; EC 3.6.1.22]
cat (116707491): catalase [K03781; EC 1.11.1.6]
sod2 (116734470): superoxide dismutase, Fe-Mn family [K04564; EC 1.15.1.1]
sod1 (116728328): superoxide dismutase, Cu-Zn family [K04565; EC 1.15.1.1]
abcd1 (116722896): ATP-binding cassette, subfamily D (ALD), member 1 [K05675; EC 7.6.2.4]
abcd2 (116736363): ATP-binding cassette, subfamily D (ALD), member 2 [K05676; EC 7.6.2.4]
abcd3a (116712283): ATP-binding cassette, subfamily D (ALD), member 3 [K05677; EC 7.6.2.4]
abcd4 (116734258): ATP-binding cassette sub-family D member 4 isoform X1 [K05678; EC 7.6.2.8]
crot (116717009): carnitine O-octanoyltransferase [K05940; EC 2.3.1.137]
pex2 (116712334): peroxisome biogenesis factor 2 isoform X1 [K06664; EC 2.3.2.27, 2.3.2.36]
acaa1 (116720115): 3-ketoacyl-CoA thiolase, peroxisomal [K07513; EC 2.3.1.16]
ehhadh (116722977): peroxisomal bifunctional enzyme [K07514; EC 4.2.1.17, 1.1.1.35, 5.3.3.8]
pecr (116721469): peroxisomal trans-2-enoyl-CoA reductase [K07753; EC 1.3.1.38]
ephx2 (116715605): bifunctional epoxide hydrolase 2 [K08726; EC 3.3.2.10, 3.1.3.76]
scp2a (116721136): sterol carrier protein 2 [K08764; EC 2.3.1.176]
dhrs4 (116732134): dehydrogenase/reductase SDR family member 4 [K11147; EC 1.1.-.-]
prdx5 (116728337): peroxiredoxin 5 [K11187; EC 1.11.1.24]
hao2 (116723144): hydroxyacid oxidase 2 isoform X1 [K11517; EC 1.1.3.15]
hao1 (116735937): hydroxyacid oxidase 1 [K11517; EC 1.1.3.15]
acot8 (116711120): acyl-coenzyme A thioesterase 8 isoform X1 [K11992; EC 3.1.2.27]
hacl1 (116717578): 2-hydroxyacyl-CoA lyase [K12261; EC 4.1.2.63]
hsd17b4 (116730397): peroxisomal multifunctional enzyme type 2 [K12405; EC 1.1.1.-, 4.2.1.107, 4.2.1.119]
decr2 (116726581): 2,4-dienoyl-CoA reductase [(3E)-enoyl-CoA-producing], peroxisomal [K13237; EC 1.3.1.124]
eci2 (116711862): enoyl-CoA delta isomerase 2, mitochondrial [K13239; EC 5.3.3.8]
pmvk (116717895): phosphomevalonate kinase [K13273; EC 2.7.4.2]
prdx2 (116719859): peroxiredoxin 1 [K13279; EC 1.11.1.24]
prdx1 (116721154): peroxiredoxin 1 [K13279; EC 1.11.1.24]
gstk1 (116717859): glutathione S-transferase kappa 1 [K13299; EC 2.5.1.18]
pex3 (116733925): peroxisomal biogenesis factor 3 isoform X1 [K13336]
pex19 (116722002): peroxin-19 [K13337]
pex1 (116731955): peroxisome biogenesis factor 1 [K13338; EC 3.6.4.-]
pex6 (116720592): peroxisome biogenesis factor 6 [K13339; EC 3.6.4.-]
pex26 (116736918): peroxin-26 [K13340]
pex7 (116733922): peroxin-7 [K13341]
pex5 (116717413): peroxisomal biogenesis factor 5 isoform X1 [K13342]
pex5lb (116722051): PEX5-related protein-like [K13342]
pex5la (116725576): PEX5-related protein isoform X1 [K13342]
pex14 (116725862): peroxisomal membrane protein PEX14 isoform X1 [K13343]
pex13 (116713787): peroxin-13 [K13344]
pex12 (116734838): peroxisome assembly protein 12 [K13345]
pex10 (116721308): peroxisome biogenesis factor 10 isoform X1 [K13346; EC 2.3.2.27]
pxmp2 (116730017): peroxisomal membrane protein 2 [K13347]
mpv17l2 (116726500): protein Mpv17 [K13348]
mpv17 (116734126): protein Mpv17 [K13348]
mpv17l (116735127): mpv17-like protein [K13349]
pxmp4 (116709747): peroxisomal membrane protein 4 [K13350]
pex11a (116732820): peroxin-11A [K13351]
pex11b (116731883): peroxin-11B [K13352]
pex11g (116725596): peroxin-11C [K13353]
slc25a17l (116735306): solute carrier family 25 (peroxisomal adenine nucleotide transporter), member 17 [K13354]
slc25a17 (116735700): solute carrier family 25 (peroxisomal adenine nucleotide transporter), member 17 [K13354]
nudt19 (116719050): acyl-coenzyme A diphosphatase NUDT19, mitochondrial [K13355; EC 3.6.1.77]
far1 (116735136): alcohol-forming fatty acyl-CoA reductase [K13356; EC 1.2.1.84]
116736576: alcohol-forming fatty acyl-CoA reductase [K13356; EC 1.2.1.84]
nudt7 (116729417): peroxisomal coenzyme A diphosphatase NUDT7 [K17879; EC 3.6.1.77]
